Organism: Chenopodium quinoa
Source: MapMan bin assignment (MapMan store resource 546)

Genes assigned to this bin (7):
aur62006111-ra, aur62007347-ra, aur62019377-ra, aur62019431-ra, aur62031013-ra, aur62031016-ra, aur62034796-ra

MapMan bin: RNA processing > pre-RNA splicing > U2-type-intron-specific major spliceosome > U2 small nuclear ribonucleoprotein particle (snRNP) > splicing factor 3A complex > component SF3A3
Identifier: 16.1.1.2.3.3
Parent bin: RNA processing > pre-RNA splicing > U2-type-intron-specific major spliceosome > U2 small nuclear ribonucleoprotein particle (snRNP) > splicing factor 3A complex
